One subsystem of Gut microbiome atlas model msp_1329, a genome-scale metabolic model of Veillonella tobetsuensis (metagenomic species pangenome msp_1329): 3 reactions.
The model file names no subsystems; reactions are grouped by the subsystem or pathway that their identifiers have in BiGG, VMH, KEGG or MetaCyc, so a group may be only a fragment of its pathway.

reaction | equation | compartment | EC | gene rule | PMID
rxn07804 | 2 NADPH + 2 H+ + Trinitrotoluene => H2O + 2 NADP + 4-Hydroxylamino-2,6-dinitrotoluene | cytosol | 1.-.-.- | - | -
rxn07807 | 2 NADH + 2 H+ + Trinitrotoluene => H2O + 2 NAD + 4-Hydroxylamino-2,6-dinitrotoluene | cytosol | 1.-.-.- | - | -
rxn07832 | 2 NADH + 2 H+ + Trinitrotoluene <=> H2O + 2 NAD + 2-Hydroxylamino-4,6-dinitrotoluene | cytosol | 1.-.-.- | - | -

Subsystem: Nitrotoluene degradation